# Campylobacter sp. NCTC 13003

Carbohydrate-active enzymes of this genome, by CAZy family (locus or protein name [GenBank protein]).
Taxonomy ID: 1660064
Lineage: cellular organisms; Bacteria; Pseudomonadati; Campylobacterota; Epsilonproteobacteria; Campylobacterales; Campylobacteraceae; Campylobacter; unclassified Campylobacter
Glycoside Hydrolases (GH) in 3 proteins; GlycosylTransferases (GT) in 24 proteins; Carbohydrate Esterases (CE) in 1 proteins; Carbohydrate-Binding Modules (CBM) in 1 proteins

GH3 (1): CIGN_0731 [ARQ99020.1]
GH23 (1): CIGN_1022 (SlT) [ARQ99301.1]
GH23+CBM50+CBM50 (1): CIGN_1049 (MltD) [ARQ99325.1]
GT2 (2): CIGN_0146 [ARQ98472.1]; CIGN_0148 [ARQ98474.1]
GT2+GT2 (1): CIGN_0016 [ARQ98362.1]
GT4 (8): CIGN_1245 (PglH) [ARQ99504.1]; CIGN_0985 (fragment) [ARQ99265.1]; CIGN_1242 (PglA) [ARQ99501.1]; CIGN_1246 [ARQ99505.1]; CIGN_1513 [ARQ99753.1]; CIGN_0015 [ARQ98361.1]; CIGN_0147 [ARQ98473.1]; CIGN_1244 (PglJ) [ARQ99503.1]
GT8 (1): CIGN_0144 [ARQ98471.1]
GT9 (3): CIGN_1516 (WaaC) [ARQ99756.1]; CIGN_1512 (WaaF) [ARQ99752.1]; CIGN_1514 (WaaQ) [ARQ99754.1]
GT19 (1): CIGN_0402 (LpxB) [ARQ98701.1]
GT28 (1): CIGN_0777 (MurG) [ARQ99066.1]
GT30 (1): CIGN_0824 (KdtA) [ARQ99112.1]
GT51 (1): CIGN_1173 (PbpA) [ARQ99441.1]
GT66 (1): CIGN_1243 (PglB) [ARQ99502.1]
GT107 (1): CIGN_0128 [ARQ98456.1]
GT119 (2): CIGN_0591 (RodA) [ARQ98888.1]; CIGN_0776 (FtsW) [ARQ99065.1]
GTnc+GTnc (1): CIGN_0989 [ARQ99269.1]
CE11 (1): CIGN_0322 (LpxC) [ARQ98632.1]